Organism: Erigeron canadensis
Source: MapMan bin assignment (PLAZA 5.0)

Scaffold nucleoporin (1):
ECA234G1804

Scaffold nucleoporin (1):
ECA234G0434

Scaffold nucleoporin (3):
ECA233G0786, ECA247G0951, ECA247G3347

Scaffold nucleoporin (1):
ECA238G1011

MapMan bin: Protein translocation > nucleus > nucleocytoplasmic transport > nuclear pore complex (NPC) > inner ring
Identifier: 23.5.1.1.2
Parent bin: Protein translocation > nucleus > nucleocytoplasmic transport > nuclear pore complex (NPC)
Child terms with annotated genes: Protein translocation > nucleus > nucleocytoplasmic transport > nuclear pore complex (NPC) > inner ring > scaffold nucleoporin (NUP205) (1); Protein translocation > nucleus > nucleocytoplasmic transport > nuclear pore complex (NPC) > inner ring > scaffold nucleoporin (NUP188) (1); Protein translocation > nucleus > nucleocytoplasmic transport > nuclear pore complex (NPC) > inner ring > scaffold nucleoporin (NUP155) (3); Protein translocation > nucleus > nucleocytoplasmic transport > nuclear pore complex (NPC) > inner ring > scaffold nucleoporin (CPR5) (1)
